Pathway: Sphingolipid metabolism - Beijerinckia indica
KEGG pathway bid00600
Organism: Beijerinckia indica (Prokaryotes > Bacteria > Alphaproteobacteria > Beijerinckia)
Projected from a reference pathway through KEGG orthologs, so not all of it need apply to this organism.
Class: Metabolism > Lipid metabolism

Reactions
Dihydroceramide => N-Acylsphingosine. Dihydroceramide + 2 Ferrocytochrome b5 + Oxygen + 2 H+ <=> N-Acylsphingosine + 2 Ferricytochrome b5 + 2 H2O (R06519, EC 1.14.19.17). Catalysed by sphingolipid 4-desaturase/C4-monooxygenase: Bind_0284.
N-Acylsphingosine => Glucosylceramide. UDP-glucose + N-Acylsphingosine <=> UDP + Glucosylceramide (R01497, EC 2.4.1.80). Catalysed by ceramide glucosyltransferase: Bind_0451, Bind_3673.
3-Dehydrosphinganine => Oxidized ceramide. 3-Dehydrosphinganine + Acyl-CoA <=> Oxidized ceramide + CoA (R13552, EC 2.3.1.-). Catalysed by bacterial ceramide synthase: Bind_3011.
Sulfatide => Galactosylceramide. Sulfatide + H2O <=> Galactosylceramide + Sulfate (R04856, EC 3.1.6.1). Catalysed by arylsulfatase: Bind_1946.
